Ligand: Pag.B17G001317.2.v3.1
Organism: Populus alba x Populus glandulosa

Receptors in cell-cell communication lists:
1. Pag.A04G002066.1.v3.1: listed by PlantPhoneDB; from orthologs
2. Pag.A05G002575.1.v3.1: listed by PlantPhoneDB; from orthologs
3. Pag.B04G002020.1.v3.1: listed by PlantPhoneDB; from orthologs
4. Pag.B05G002614.1.v3.1: listed by PlantPhoneDB; from orthologs